Organism: Oryza sativa Japonica Group
Source: MapMan bin assignment (MapMan store resource 541)

Genes assigned to this bin (1):
- LOC4339487 (RAN GTPase-activating protein 1)

MapMan bin: Protein translocation > nucleus > nucleocytoplasmic transport > RAN GTPase cycle > Ran-activating protein (Ran-GAP)
Identifier: 23.5.2.3.2
Parent bin: Protein translocation > nucleus > nucleocytoplasmic transport > RAN GTPase cycle
